MapMan bin: Protein biosynthesis > ribosome biogenesis > large ribosomal subunit (LSU) > LSU processome > 60S ribosomal subunit cytoplasmic maturation > rRNA methyltransferase (NOP2)
Species: Beta vulgaris subsp. vulgaris
Database: MapMan bin assignment (MapMan store resource 534)
Identifier: 17.1.2.2.3.6
Parent bin: Protein biosynthesis > ribosome biogenesis > large ribosomal subunit (LSU) > LSU processome > 60S ribosomal subunit cytoplasmic maturation

Genes assigned to this bin (1):
- bv4_090860_okxj
